One subsystem of 263819.5 (emmamglass/ProbioticsAndWomensHealth), a genome-scale metabolic model of Yersinia aleksiciae: 8 reactions and 16 genes.
The model file names no subsystems; reactions are grouped by the subsystem or pathway that their identifiers have in BiGG, VMH, KEGG or MetaCyc, so a group may be only a fragment of its pathway.
The model names genes by KEGG entries, such as ahm:TL08_23280. These are probably homologs, not this organism's own genes.

1. Triacylglycerol acylhydrolase, EC 3.1.1.3
   Triglyceride + H2O <-> 1,2-Diacyl-sn-glycerol + Fatty acid + H+  (cytosol)
   Genes: ahm:TL08_23280 or yef:FORC2_1818 or tco:Theco_0948 or psc:A458_00635

2. Phosphatidylglycerol:Membrane-Derived-Oligosaccharide-D-Glucose Glycerophosphotransferase, EC 2.7.8.20
   Diglucosyl-diacylglycerol + Phosphatidylglycerol <-> Glycerophosphoglycoglycerolipid + 1,2-Diacyl-sn-glycerol  (cytosol)
   Genes: bif:N288_14310

3. Diacylglycerol Acylhydrolase, EC 3.1.1.3, 3.1.1.79
   1,2-Diacyl-sn-glycerol + H2O <-> Carboxylic acid + Glyceride + H+  (cytosol)
   Genes: ahm:TL08_23280 or yef:FORC2_1818 or tco:Theco_0948 or psc:A458_00635

4. Monoacylglycerol Acylhydrolase, EC 3.1.1.23, 3.1.1.79
   H2O + Glyceride <-> Carboxylic acid + H+ + Glycerol  (cytosol)
   Genes: tra:Trad_1870

5. Glycerol:Nad+ 2-Oxidoreductase, EC 1.1.1.6
   Glycerol + NAD <-> Glycerone + NADH + H+  (cytosol)
   Genes: gee:GM3708_1669 or yak:ACZ76_12945 or yak:ACZ76_11885

6. ATP:glycerol 3-phosphotransferase, EC 2.7.1.30
   ATP + Glycerol <-> ADP + H+ + Glycerol-3-phosphate  (cytosol)
   Genes: yak:ACZ76_13310 or yak:ACZ76_09730

7. ATP:1,2-diacylglycerol 3-phosphotransferase, EC 2.7.1.107
   ATP + 1,2-Diacyl-sn-glycerol <-> 1,2-diacyl-sn-glycerol 3-phosphate + ADP + H+  (cytosol)
   Genes: lfu:HR49_03485 or rbs:RHODOSMS8_01807 or apr:Apre_0330 or yak:ACZ76_07240

8. UDPglucose:1,2-diacylglycerol 3-D-glucosyltransferase, EC 2.4.1.157, 2.4.1.336
   UDP-glucose + 1,2-Diacyl-sn-glycerol <-> Glcbeta1->3acyl2Gro + UDP  (cytosol)
   Genes: tnr:Thena_0183

Genes: gee:GM3708_1669, yak:ACZ76_12945, yak:ACZ76_11885, ahm:TL08_23280, yef:FORC2_1818, tco:Theco_0948, psc:A458_00635, lfu:HR49_03485, rbs:RHODOSMS8_01807, apr:Apre_0330, yak:ACZ76_07240, tnr:Thena_0183, tra:Trad_1870, yak:ACZ76_13310, yak:ACZ76_09730, bif:N288_14310

Subsystem: Glycerolipid metabolism